A KEGG organism pathway
Organism: Sulfitobacter albidus (Prokaryotes > Bacteria > Alphaproteobacteria > Sulfitobacter)
Genes are placed on KEGG's reference pathway by orthology. The organism may not use every step.

## Reactions
  Acetyl-CoA <=> Acetyl phosphate. Acetyl-CoA + Orthophosphate <=> CoA + Acetyl phosphate (R00230, EC 2.3.1.8). Catalysed by phosphate acetyltransferase: pta (KDD17_13275).
  Sulfoacetaldehyde => Acetyl phosphate + Sulfite. Sulfoacetaldehyde + Orthophosphate <=> Acetyl phosphate + Sulfite (R05651, EC 2.3.3.15). Catalysed by sulfoacetaldehyde acetyltransferase: xsc (KDD17_13270).
  Taurine => 5-L-Glutamyl-taurine. (5-L-Glutamyl)-peptide + Taurine <=> Peptide + 5-L-Glutamyl-taurine (R01687, EC 2.3.2.2). Catalysed by gamma-glutamyltranspeptidase / glutathione hydrolase: ggt (KDD17_01795), KDD17_16665.
  Taurine + Pyruvate <=> Sulfoacetaldehyde + L-Alanine (R05652, EC 2.6.1.77). Catalysed by taurine-pyruvate aminotransferase: KDD17_13250.
  L-Alanine <=> Pyruvate. L-Alanine + NAD+ + H2O <=> Pyruvate + Ammonia + NADH + H+ (R00396, EC 1.4.1.1). Catalysed by alanine dehydrogenase: ald (KDD17_13010).

The pathway described above: Taurine and hypotaurine metabolism - Sulfitobacter albidus
KEGG pathway sual00430
Class: Metabolism > Metabolism of other amino acids
